A KEGG organism pathway
Organism: Caldicellulosiruptor changbaiensis (Prokaryotes > Bacteria > other Bacillota > Caldicellulosiruptor)
Derived from the reference map by orthology, which does not show that the pathway is active here.

Reaction sequence 1 (genes listed for only part of it)
(1) CO2 + D-Ribulose 1,5-bisphosphate => 3-Phospho-D-glycerate. Reaction R00024. No gene is listed for this step.
(2) 3-Phospho-D-glycerate => 3-Phospho-D-glyceroyl phosphate. ATP + 3-Phospho-D-glycerate <=> ADP + 3-Phospho-D-glyceroyl phosphate (R01512, EC 2.7.2.3). Catalysed by phosphoglycerate kinase: ELD05_06395.
(3) 3-Phospho-D-glyceroyl phosphate => D-Glyceraldehyde 3-phosphate. D-Glyceraldehyde 3-phosphate + Orthophosphate + NAD+ <=> 3-Phospho-D-glyceroyl phosphate + NADH + H+ (R01061, EC 1.2.1.12). Catalysed by glyceraldehyde 3-phosphate dehydrogenase (phosphorylating): gap (ELD05_06390).
(4) D-Glyceraldehyde 3-phosphate => Glycerone phosphate. Reaction R01015. No gene is listed for this step.
(5) D-Glyceraldehyde 3-phosphate + Glycerone phosphate => D-Fructose 1,6-bisphosphate. D-Fructose 1,6-bisphosphate <=> Glycerone phosphate + D-Glyceraldehyde 3-phosphate (R01068, EC 4.1.2.13). Catalysed by fructose-bisphosphate aldolase, class II: ELD05_01630, fba (ELD05_02885).
(6) D-Fructose 1,6-bisphosphate => D-Fructose 6-phosphate. Reaction R00762. No gene is listed for this step.
(7) D-Fructose 6-phosphate + D-Glyceraldehyde 3-phosphate <=> D-Erythrose 4-phosphate + D-Xylulose 5-phosphate (R01067, EC 2.2.1.1). Catalysed by transketolase: ELD05_03865, ELD05_03870, ELD05_12040.
(8) D-Erythrose 4-phosphate + Glycerone phosphate => Sedoheptulose 1,7-bisphosphate. Sedoheptulose 1,7-bisphosphate <=> Glycerone phosphate + D-Erythrose 4-phosphate (R01829, EC 4.1.2.13). Catalysed by fructose-bisphosphate aldolase, class II: ELD05_01630, fba.
(9) From the product of step 7: D-Erythrose 4-phosphate + D-Fructose 6-phosphate => Sedoheptulose 7-phosphate + D-Glyceraldehyde 3-phosphate. Sedoheptulose 7-phosphate + D-Glyceraldehyde 3-phosphate <=> D-Erythrose 4-phosphate + D-Fructose 6-phosphate (R08575, EC 2.2.1.2). Catalysed by transaldolase: fsa (ELD05_05970).
(10) From the product of step 8: Sedoheptulose 1,7-bisphosphate => Sedoheptulose 7-phosphate. Reaction R01845. No gene is listed for this step.
(11) Sedoheptulose 7-phosphate + D-Glyceraldehyde 3-phosphate <=> D-Ribose 5-phosphate + D-Xylulose 5-phosphate (R01641, EC 2.2.1.1). Catalysed by transketolase: ELD05_03865, ELD05_03870, ELD05_12040.
(12) D-Ribose 5-phosphate <=> D-Ribulose 5-phosphate (R01056, EC 5.3.1.6). Catalysed by ribose 5-phosphate isomerase B: rpiB (ELD05_02965).
(13) From the product of step 11: D-Xylulose 5-phosphate => D-Ribulose 5-phosphate. D-Ribulose 5-phosphate <=> D-Xylulose 5-phosphate (R01529, EC 5.1.3.1). Catalysed by ribulose-phosphate 3-epimerase: ELD05_05780.
(14) D-Ribulose 5-phosphate => D-Ribulose 1,5-bisphosphate. Reaction R01523. No gene is listed for this step.

Further reactions
  Pyruvate => Phosphoenolpyruvate. ATP + Pyruvate + Orthophosphate <=> AMP + Phosphoenolpyruvate + Diphosphate (R00206, EC 2.7.9.1). Catalysed by pyruvate, orthophosphate dikinase: ELD05_06380.

Name of this pathway: Carbon fixation in photosynthetic organisms - Caldicellulosiruptor changbaiensis
KEGG pathway ccha00710
Class: Metabolism > Energy metabolism
